Organism: Faecalicatena contorta. Proteins placed by automatic annotation (unreviewed entries).

Sub-pathway: L-valine from pyruvate
Step 1 of 4: acetolactate synthase (EC 2.2.1.6). Genes: SAMN05216529_102482 (A0A316A194), SAMN05216529_101247 (A0A316A4B9), SAMN05216529_101593 (A0A316A5D2), SAMN05216529_102483 (A0A316ANQ9)
  2 pyruvate + H(+) = (2S)-2-acetolactate + CO2 [RHEA:25249]
Step 2 of 4: ketol-acid reductoisomerase (NADP(+)) (EC 1.1.1.86); ketol-acid reductoisomerase [NAD(P)(+)] (EC 1.1.1.383). Genes: ilvC (SAMN05216529_101248, A0A316A3I9)
  (2R)-2,3-dihydroxy-3-methylbutanoate + NADP(+) = (2S)-2-acetolactate + NADPH + H(+) [RHEA:22068]
  (2R,3R)-2,3-dihydroxy-3-methylpentanoate + NADP(+) = (S)-2-ethyl-2-hydroxy-3-oxobutanoate + NADPH + H(+) [RHEA:13493]
Step 3 of 4: dihydroxy-acid dehydratase (EC 4.2.1.9). Genes: ilvD (SAMN05216529_101594, A0A316A4G3)
  (2R,3R)-2,3-dihydroxy-3-methylpentanoate = (S)-3-methyl-2-oxopentanoate + H2O [RHEA:27694]
  (2R)-2,3-dihydroxy-3-methylbutanoate = 3-methyl-2-oxobutanoate + H2O [RHEA:24809]
Step 4 of 4: branched-chain-amino-acid transaminase (EC 2.6.1.42). Genes: SAMN05216529_102484 (A0A316A362)
  L-valine + 2-oxoglutarate = 3-methyl-2-oxobutanoate + L-glutamate [RHEA:24813]
  L-leucine + 2-oxoglutarate = 4-methyl-2-oxopentanoate + L-glutamate [RHEA:18321]
  L-isoleucine + 2-oxoglutarate = (S)-3-methyl-2-oxopentanoate + L-glutamate [RHEA:24801]

Pathway: L-valine biosynthesis (amino-acid biosynthesis) in Faecalicatena contorta.
